# Photosynthesis > photophosphorylation > photosystem II > photosynthetic acclimation > non-photochemical quenching (NPQ) > qH-type antenna quenching > NPQ-regulatory protein (ROQH1)

Organism: Amborella trichopoda
Source: MapMan bin assignment (PLAZA 5.0)

Genes assigned to this bin (1):
- ATR0721G096

Identifier: 1.1.1.5.3.2.3
Parent bin: Photosynthesis > photophosphorylation > photosystem II > photosynthetic acclimation > non-photochemical quenching (NPQ) > qH-type antenna quenching
